Pathway: Pantothenate and CoA biosynthesis - Chryseobacterium rhizoplanae
KEGG pathway crhi00770
Organism: Chryseobacterium rhizoplanae (Prokaryotes > Bacteria > Bacteroidota > Chryseobacterium)
Projected from a reference pathway through KEGG orthologs, so not all of it need apply to this organism.
Class: Metabolism > Metabolism of cofactors and vitamins

Pantothenate biosynthesis, valine/L-aspartate => pantothenate (module M00119, complete in this genome):
Step 1: L-Valine <=> 3-Methyl-2-oxobutanoic acid. L-Valine + 2-Oxoglutarate <=> 3-Methyl-2-oxobutanoic acid + L-Glutamate (R01214, EC 2.6.1.42). Catalysed by branched-chain amino acid aminotransferase: KB553_01980, ilvE (KB553_22480).
Step 2: 3-Methyl-2-oxobutanoic acid => 2-Dehydropantoate. 5,10-Methylenetetrahydrofolate + 3-Methyl-2-oxobutanoic acid + H2O <=> Tetrahydrofolate + 2-Dehydropantoate (R01226, EC 2.1.2.11). Catalysed by 3-methyl-2-oxobutanoate hydroxymethyltransferase: panB (KB553_14020).
Step 3: 2-Dehydropantoate <=> (R)-Pantoate. (R)-Pantoate + NADP+ <=> 2-Dehydropantoate + NADPH + H+ (R02472, EC 1.1.1.169). Catalysed by 2-dehydropantoate 2-reductase: KB553_01310.
Step 4: New starting compound: L-Aspartate => beta-Alanine. L-Aspartate <=> beta-Alanine + CO2 (R00489, EC 4.1.1.11). Catalysed by aspartate 1-decarboxylase: KB553_10780.
Step 5: (R)-Pantoate + beta-Alanine => Pantothenate. ATP + (R)-Pantoate + beta-Alanine <=> AMP + Diphosphate + Pantothenate (R02473, EC 6.3.2.1). Catalysed by pantoate--beta-alanine ligase: panC (KB553_20305).

Coenzyme A biosynthesis, pantothenate => CoA (module M00120, complete in this genome):
Step 1: Pantothenate => D-4'-Phosphopantothenate. ATP + Pantothenate <=> ADP + D-4'-Phosphopantothenate (R03018, EC 2.7.1.33). Catalysed by type III pantothenate kinase: KB553_16850.
Step 2: D-4'-Phosphopantothenate => (R)-4'-Phosphopantothenoyl-L-cysteine. CTP + D-4'-Phosphopantothenate + L-Cysteine <=> CMP + Diphosphate + (R)-4'-Phosphopantothenoyl-L-cysteine (R04231, EC 6.3.2.5). Catalysed by phosphopantothenoylcysteine decarboxylase / phosphopantothenate---cysteine ligase: coaBC (KB553_14340).
Step 3: (R)-4'-Phosphopantothenoyl-L-cysteine => Pantetheine 4'-phosphate. (R)-4'-Phosphopantothenoyl-L-cysteine <=> Pantetheine 4'-phosphate + CO2 (R03269, EC 4.1.1.36). Catalysed by phosphopantothenoylcysteine decarboxylase / phosphopantothenate---cysteine ligase: coaBC.
Step 4: Pantetheine 4'-phosphate <=> Dephospho-CoA. ATP + Pantetheine 4'-phosphate <=> Diphosphate + Dephospho-CoA (R03035, EC 2.7.7.3). Catalysed by pantetheine-phosphate adenylyltransferase: coaD (KB553_19450).
Step 5: Dephospho-CoA => CoA. ATP + Dephospho-CoA <=> ADP + CoA (R00130, EC 2.7.1.24). Catalysed by dephospho-CoA kinase: coaE (KB553_12725).

Further reactions:
3-Aminopropanal => beta-Alanine. 3-Aminopropanal + NAD+ + H2O <=> beta-Alanine + NADH + H+ (R00904, EC 1.2.1.3). Catalysed by aldehyde dehydrogenase (NAD+): KB553_04760.
Acyl-carrier protein => Pantetheine 4'-phosphate + Apo-[acyl-carrier protein]. Acyl-carrier protein + H2O <=> Pantetheine 4'-phosphate + Apo-[acyl-carrier protein] (R01623, EC 3.1.4.14). Catalysed by acyl carrier protein phosphodiesterase: KB553_12035.
Pyruvate => (S)-2-Acetolactate. (S)-2-Acetolactate + CO2 <=> 2 Pyruvate (R00226, EC 2.2.1.6). Catalysed by acetolactate synthase I/II/III large subunit: ilvB (KB553_22490); acetolactate synthase I/III small subunit: KB553_22495.
(S)-2-Acetolactate => (R)-2,3-Dihydroxy-3-methylbutanoate. (R)-2,3-Dihydroxy-3-methylbutanoate + NADP+ <=> (S)-2-Acetolactate + NADPH + H+ (R04439, EC 1.1.1.86). Catalysed by ketol-acid reductoisomerase: ilvC (KB553_22500).
(R)-2,3-Dihydroxy-3-methylbutanoate => 3-Methyl-2-oxobutanoic acid. (R)-2,3-Dihydroxy-3-methylbutanoate <=> 3-Methyl-2-oxobutanoic acid + H2O (R04441, EC 4.2.1.9). Catalysed by dihydroxy-acid dehydratase: ilvD (KB553_22485).
Pantetheine => Pantetheine 4'-phosphate. ATP + Pantetheine <=> ADP + Pantetheine 4'-phosphate (R02971, EC 2.7.1.33). Catalysed by type III pantothenate kinase: KB553_16850.
N-((R)-Pantothenoyl)-L-cysteine => (R)-4'-Phosphopantothenoyl-L-cysteine. ATP + N-((R)-Pantothenoyl)-L-cysteine <=> ADP + (R)-4'-Phosphopantothenoyl-L-cysteine (R04391, EC 2.7.1.33). Catalysed by type III pantothenate kinase: KB553_16850.

Modules complete in this genome:
Valine/isoleucine biosynthesis, pyruvate => valine / 2-oxobutanoate => isoleucine (M00019)
Pantothenate biosynthesis, valine/L-aspartate => pantothenate (M00119)
Coenzyme A biosynthesis, pantothenate => CoA (M00120)
